Organism: Sphingobium algorifonticola. Proteins placed by automatic annotation (unreviewed entries).

Member: 3-hydroxyacyl-CoA dehydrogenase (EC 1.1.1.35). Genes: ENE74_17605 (A0A437J2W0), ENE74_01310 (A0A437JBP7), ENE74_00795 (A0A437JC58)
  a (3S)-3-hydroxyacyl-CoA + NAD(+) = a 3-oxoacyl-CoA + NADH + H(+) [RHEA:22432]
Other members. Genes: ENE74_02750 (A0A437JC90)

Pathway: fatty acid beta-oxidation (lipid metabolism) in Sphingobium algorifonticola.
